Chlorella Ohadii GEM (fayazsoleymani/c_ohadii_GEM): secologanin and strictosidine biosynthesis
Organism: Chlorella ohadii
3 reactions and 4 genes.
The model file names no subsystems; reactions are grouped by the subsystem or pathway that their identifiers have in BiGG, VMH, KEGG or MetaCyc, so a group may be only a fragment of its pathway.

- L-tryptophan [cytoplasm] + H+ [cytoplasm] + 0.000121874 prot_KAI7844650.1 [0] => CO2 [cytoplasm] + tryptamine [cytoplasm]. tryptophan decarboxylase;L-tryptophan decarboxylase (EC 4.1.1.28, 4.1.1.105), encoded by KAI7835366.1.
- (6E)-8-oxogeranial [endoplasmicReticulum] + H+ [endoplasmicReticulum] + NADH-P-OR-NOP [endoplasmicReticulum] + 3.59621e-05 prot_KAI7835508.1 [0] => (S)-8-oxocitronellyl enol [endoplasmicReticulum] + NAD-P-OR-NOP [endoplasmicReticulum]. iridoid synthase;(S)-8-oxocitronellyl enol synthase (EC 1.3.1.122), encoded by KAI7841239.1.
- (6E)-8-hydroxygeraniol [cytoplasm] + NADP+ [cytoplasm] => pmet_RXN-9368 [0]. NADPH-10-oxogeraniol dehydrogenase, encoded by KAI7835473.1 or KAI7844740.1.

Genes: KAI7835366.1, KAI7841239.1, KAI7835473.1, KAI7844740.1